Organism: Dioscorea dumetorum
Source: MapMan bin assignment (PLAZA 5.0)

TORC complex (5):
DDU256G0687, DDU324G0026, DDU743G0246, DDU784G0035, DDU801G0210

Kinase substrates (6):
DDU059G0138, DDU256G0067, DDU420G0002, DDU440G0087, DDU739G0316, DDU874G0016

Protein kinase (3):
DDU361G0008, DDU612G0046, DDU613G0624

MapMan bin: Multi-process regulation > TOR (Target Of Rapamycin) signalling
Identifier: 27.10
Parent bin: Multi-process regulation
Child terms with annotated genes: Multi-process regulation > TOR (Target Of Rapamycin) signalling > TORC complex (5); Multi-process regulation > TOR (Target Of Rapamycin) signalling > TOR kinase substrates (6); Multi-process regulation > TOR (Target Of Rapamycin) signalling > protein kinase (YAK1) (3)
